Phvul.007G033200 targets
Phaseolus vulgaris, PlantRegMap

Method: promoter motif matches that lie in conserved elements or pass the FunTFBS conservation filter

Targets with a functional binding site (FunTFBS) (27):
Phvul.001G005600, Phvul.001G052200, Phvul.001G108600, Phvul.001G226700, Phvul.002G047600, Phvul.002G099600, Phvul.002G162600, Phvul.002G162700, Phvul.003G101600, Phvul.003G258100, Phvul.003G290200, Phvul.004G072000, Phvul.005G132800, Phvul.005G149000, Phvul.006G141500, Phvul.006G176800, Phvul.007G017200, Phvul.007G261200, Phvul.008G061000, Phvul.008G133600, Phvul.008G154500, Phvul.008G160700, Phvul.009G013700, Phvul.009G027700, Phvul.009G033600,
Phvul.009G097800, Phvul.010G150500

Targets with a motif in a conserved element (97):
Phvul.001G144200, Phvul.001G158000, Phvul.001G207400, Phvul.001G211100, Phvul.001G245600, Phvul.001G253600, Phvul.002G006100, Phvul.002G014100, Phvul.002G026100, Phvul.002G028900, Phvul.002G029200, Phvul.002G067800, Phvul.002G092600, Phvul.002G146500, Phvul.002G155900, Phvul.002G166700, Phvul.002G170300, Phvul.002G238900, Phvul.002G240000, Phvul.002G253800, Phvul.002G260700, Phvul.002G264100, Phvul.002G278300, Phvul.002G302400, Phvul.002G324100,
Phvul.003G011400, Phvul.003G017200, Phvul.003G047100, Phvul.003G051300, Phvul.003G090800, Phvul.003G101700, Phvul.003G139700, Phvul.003G146800, Phvul.003G167800, Phvul.003G194400, Phvul.003G196000, Phvul.003G216400, Phvul.003G224100, Phvul.003G288500, Phvul.003G291200, Phvul.004G035000, Phvul.004G123200, Phvul.004G155900, Phvul.005G001500, Phvul.005G035800, Phvul.005G101600, Phvul.005G114600, Phvul.005G127800, Phvul.005G165300, Phvul.006G031500,
Phvul.006G183200, Phvul.006G187100, Phvul.007G038100, Phvul.007G041200, Phvul.007G065400, Phvul.007G083100, Phvul.007G102400, Phvul.007G117200, Phvul.007G134500, Phvul.007G146700, Phvul.007G182000, Phvul.007G183500, Phvul.007G199000, Phvul.008G010300, Phvul.008G028900, Phvul.008G036300, Phvul.008G045100, Phvul.008G054300, Phvul.008G093500, Phvul.008G145100, Phvul.008G169300, Phvul.008G200300, Phvul.008G224800, Phvul.008G233600, Phvul.008G277100,
Phvul.009G003300, Phvul.009G011800, Phvul.009G012200, Phvul.009G072400, Phvul.009G102100, Phvul.009G105000, Phvul.009G146200, Phvul.009G146600, Phvul.009G198600, Phvul.009G202600, Phvul.010G073800, Phvul.010G094400, Phvul.010G123100, Phvul.011G008700, Phvul.011G061700, Phvul.011G092900, Phvul.011G105800, Phvul.011G120900, Phvul.011G124100, Phvul.011G150500, Phvul.011G150600, Phvul.011G165500
